Solute transport > primary active transport
Tripterygium wilfordii, MapMan bin assignment (PLAZA 5.0)

Identifier: 24.1
Parent bin: Solute transport
Child terms with annotated genes: Solute transport > primary active transport > V-type ATPase complex (39); Solute transport > primary active transport > P-type ATPase superfamily (61); Solute transport > primary active transport > ABC superfamily (105); Solute transport > primary active transport > VHP PPase family (6)

Solute transport > primary active transport > V-type ATPase complex (39):
TWI12G0697, TWI12G1100, TWI14G1241, TWI15G0693, TWI15G1056, TWI18G0751, TWI18G1026, TWI23G0663, TWI31G0959, TWI31G1031, TWI31G1042, TWI31G1071, TWI32G0692, TWI32G0704, TWI32G0730, TWI32G1350, TWI34G0357, TWI34G1938, TWI36G1151, TWI38G0624, TWI38G1361, TWI39G1192, TWI56G0013, TWI56G0372, TWI60G0387,
TWI60G0615, TWI60G1087, TWI60G1096, TWI60G1549, TWI63G0865, TWI63G0930, TWI73G0056, TWI74G0972, TWI75G0321, TWI75G0499, TWI75G1167, TWI79G0623, TWI81G0149, TWI81G0693

Solute transport > primary active transport > P-type ATPase superfamily (61):
TWI09G1066 TWI09G1234 TWI09G1544 TWI12G0024 TWI12G0751 TWI12G0829 TWI12G1019 TWI12G1121 TWI14G0403 TWI15G0682 TWI18G0625 TWI18G1103 TWI23G1262 TWI31G0097 TWI31G0223 TWI31G0834 TWI31G1333 TWI31G1494 TWI32G0768 TWI32G1164 TWI32G1229 TWI32G1354 TWI34G0340 TWI34G0758 TWI34G1012
TWI34G1378 TWI34G1486 TWI38G0093 TWI38G0475 TWI38G1614 TWI53G0134 TWI53G0402 TWI53G0490 TWI56G1162 TWI59G0370 TWI59G0776 TWI59G0918 TWI59G1209 TWI59G1368 TWI60G0842 TWI60G1321 TWI63G0285 TWI63G0331 TWI63G0419 TWI63G1554 TWI73G0972 TWI73G1114 TWI73G1252 TWI74G0591 TWI74G1364
TWI75G0742 TWI75G0944 TWI77G0655 TWI79G0497 TWI79G0991 TWI79G1364 TWI79G1696 TWI81G0074 TWI81G0263 TWI81G0433 TWI81G0800

Solute transport > primary active transport > ABC superfamily (105):
TWI74G1575 TWI31G0374 TWI09G1328 TWI18G1162 TWI74G0168 TWI18G1164 TWI23G0292 TWI31G1034 TWI31G0120 TWI32G0398 TWI59G1116 TWI36G1641 TWI79G1754 TWI77G0901 TWI74G1483 TWI79G0543 TWI59G0048 TWI79G1012 TWI79G1678 TWI74G0065 TWI15G0634 TWI09G0302 TWI53G1963 TWI38G0686 TWI39G0765
TWI34G1070 TWI75G1751 TWI75G1638 TWI59G1467 TWI38G0051 TWI56G1186 TWI23G0277 TWI53G1231 TWI81G0423 TWI73G0421 TWI32G1037 TWI60G1110 TWI53G0591 TWI38G0443 TWI18G0940 TWI34G0290 TWI63G0920 TWI53G1860 TWI63G0475 TWI79G1071 TWI79G1487 TWI56G0103 TWI56G0708 TWI12G1290 TWI39G0296
TWI31G0662 TWI38G0862 TWI79G0564 TWI59G0195 TWI74G1635 TWI81G0730 TWI53G1730 TWI60G1099 TWI32G0487 TWI36G0338 TWI23G1186 TWI59G0187 TWI34G0387 TWI81G0286 TWI39G0676 TWI23G1274 TWI59G0731 TWI39G0670 TWI38G1718 TWI79G1656 TWI60G0352 TWI09G0738 TWI34G0960 TWI59G1483 TWI74G0089
TWI63G0814 TWI38G0008 TWI53G1574 TWI74G1477 TWI34G1398 TWI60G1613 TWI63G1794 TWI77G0227 TWI36G1376 TWI23G1016 TWI14G0071 TWI12G0581 TWI75G1019 TWI81G0417 TWI18G1091 TWI15G0451 TWI12G0082 TWI75G1075 TWI14G0569 TWI32G0848 TWI39G0143 TWI53G2018 TWI74G1369 TWI18G0055 TWI32G0747
TWI15G0425 TWI59G0222 TWI73G0708 TWI39G0149 TWI53G1819

Solute transport > primary active transport > VHP PPase family (6):
- TWI34G1464
- TWI12G1233
- TWI56G0266
- TWI63G0936
- TWI18G0524
- TWI12G0411
